Purine and Pyrimidine Biosynthesis in Halothermothrix orenii H 168 H 168 DSM 9562
Subsystem of EMBL GEMs Halothermothrix orenii H 168 H 168 DSM 9562, a genome-scale metabolic model of Halothermothrix orenii H 168 H 168 DSM 9562. It holds 21 reactions and 22 genes.
The model file names no subsystems; reactions are grouped by the subsystem or pathway that their identifiers have in BiGG, VMH, KEGG or MetaCyc, so a group may be only a fragment of its pathway.

1. Adenylosuccinate synthase, EC 6.3.4.4
   L-Aspartate + GTP + IMP -> N6-(1,2-Dicarboxyethyl)-AMP + GDP + 2 H+ + Phosphate  (cytosol)
   Genes: WP_015924023.1

2. Adenylsuccinate lyase, EC 4.3.2.2
   N6-(1,2-Dicarboxyethyl)-AMP <-> AMP + Fumarate  (cytosol)
   Genes: WP_015924024.1

3. Adenylosuccinate lyase, EC 4.3.2.2
   (S)-2-[5-Amino-1-(5-phospho-D-ribosyl)imidazole-4-carboxamido]succinate <-> 5-Amino-1-(5-Phospho-D-ribosyl)imidazole-4-carboxamide + Fumarate  (cytosol)
   Genes: WP_015924024.1

4. Phosphoribosylaminoimidazolecarboxamide formyltransferase, EC 2.1.2.3
   10-Formyltetrahydrofolate + 5-Amino-1-(5-Phospho-D-ribosyl)imidazole-4-carboxamide <-> 5-Formamido-1-(5-phospho-D-ribosyl)imidazole-4-carboxamide + 5,6,7,8-Tetrahydrofolate  (cytosol)
   Genes: WP_015923923.1

5. IMP cyclohydrolase, EC 3.5.4.10
   H2O + IMP <-> 5-Formamido-1-(5-phospho-D-ribosyl)imidazole-4-carboxamide  (cytosol)
   Genes: WP_015923923.1

6. Phosphoribosylglycinamide formyltransferase, EC 2.1.2.2
   10-Formyltetrahydrofolate + N1-(5-Phospho-D-ribosyl)glycinamide <-> N2-Formyl-N1-(5-phospho-D-ribosyl)glycinamide + H+ + 5,6,7,8-Tetrahydrofolate  (cytosol)
   Genes: WP_015923924.1

7. Phosphoribosylformylglycinamidine synthase, EC 6.3.5.3
   ATP + N2-Formyl-N1-(5-phospho-D-ribosyl)glycinamide + L-Glutamine + H2O -> ADP + 2-(Formamido)-N1-(5-phospho-D-ribosyl)acetamidine + L-Glutamate + H+ + Phosphate  (cytosol)
   Genes: WP_015923927.1 or WP_015923928.1

8. Phosphoribosylaminoimidazole synthase, EC 6.3.3.1
   ATP + 2-(Formamido)-N1-(5-phospho-D-ribosyl)acetamidine -> ADP + 5-amino-1-(5-phospho-D-ribosyl)imidazole + 2 H+ + Phosphate  (cytosol)
   Genes: WP_015923925.1

9. Aspartate carbamoyltransferase, EC 2.1.3.2
   L-Aspartate + Carbamoyl phosphate -> N-Carbamoyl-L-aspartate + H+ + Phosphate  (cytosol)
   Genes: WP_012635879.1

10. Dihydroorotase, EC 3.5.2.3
   (S)-Dihydroorotate + H2O <-> N-Carbamoyl-L-aspartate + H+  (cytosol)
   Genes: WP_012635880.1

11. CTP synthase (glutamine), EC 6.3.4.2
   ATP + L-Glutamine + H2O + UTP -> ADP + CTP + L-Glutamate + 2 H+ + Phosphate  (cytosol)
   Genes: WP_015923525.1

12. Dihydroorotic acid (menaquinone-8)
   (S)-Dihydroorotate + Menaquinone 8 -> Menaquinol 8 + Orotate  (cytosol)
   Genes: WP_012635883.1 and WP_012635884.1

13. Orotate phosphoribosyltransferase, EC 2.4.2.10
   Orotidine 5'-phosphate + Diphosphate <-> Orotate + 5-Phospho-alpha-D-ribose 1-diphosphate  (cytosol)
   Genes: WP_041605884.1

14. Glutamine phosphoribosyldiphosphate amidotransferase, EC 2.4.2.14
   L-Glutamine + H2O + 5-Phospho-alpha-D-ribose 1-diphosphate -> L-Glutamate + Diphosphate + 5-Phospho-beta-D-ribosylamine  (cytosol)
   Genes: WP_015923926.1

15. Phosphoribosylglycinamide synthase, EC 6.3.4.13
   ATP + Glycine + 5-Phospho-beta-D-ribosylamine <-> ADP + N1-(5-Phospho-D-ribosyl)glycinamide + H+ + Phosphate  (cytosol)
   Genes: WP_015924022.1

16. IMP dehydrogenase, EC 1.1.1.205
   H2O + IMP + NAD+ -> H+ + NADH + Xanthosine 5'-phosphate  (cytosol)
   Genes: WP_012635054.1 or WP_012635579.1 or WP_041606102.1

17. GMP synthase, EC 6.3.5.2
   ATP + Ammonium + Xanthosine 5'-phosphate -> AMP + GMP + 2 H+ + Diphosphate  (cytosol)
   Genes: WP_012635162.1

18. Guanylate kinase  GMPdATP, EC 2.7.4.8
   DATP + GMP <-> DADP + GDP  (cytosol)
   Genes: WP_012635923.1

19. GMP synthase, EC 6.3.5.2
   ATP + L-Glutamine + H2O + Xanthosine 5'-phosphate -> AMP + L-Glutamate + GMP + 2 H+ + Diphosphate  (cytosol)
   Genes: WP_012635162.1

20. Orotidine-5'-phosphate decarboxylase, EC 4.1.1.23
   H+ + Orotidine 5'-phosphate -> CO2 + UMP  (cytosol)
   Genes: WP_012635881.1

21. Phosphoribosylaminoimidazolesuccinocarboxamide synthase, EC 6.3.2.6
   5-amino-1-(5-phospho-D-ribosyl)imidazole-4-carboxylate + L-Aspartate + ATP -> (S)-2-[5-Amino-1-(5-phospho-D-ribosyl)imidazole-4-carboxamido]succinate + ADP + H+ + Phosphate  (cytosol)
   Genes: WP_015923930.1